Organism: Paraurantiacibacter namhicola. Proteins placed by automatic annotation (unreviewed entries).

Other members. Genes: pmt (A6F65_01286, A0A1C7D8B0)

Pathway: protein glycosylation (protein modification) in Paraurantiacibacter namhicola.
